Pathway: Sulfur relay system - Pseudoalteromonas xiamenensis
KEGG pathway pxi04122
Organism: Pseudoalteromonas xiamenensis (Prokaryotes > Bacteria > other Gammaproteobacteria > Pseudoalteromonas)
Derived from the reference map by orthology, which does not show that the pathway is active here.
Class: Genetic Information Processing > Folding, sorting and degradation

Interactions and regulation (reference wiring, genes placed by orthology)
Key: -> activation, -| inhibition, => induced expression, =| repressed expression, --- binding, -+- dissociation, ..> indirect effect, -/- lost interaction, ... state change.
J5O05_08390 [iscS]/J5O05_16835 [iscS] -> J5O05_07925 [TST]
J5O05_08390 [iscS]/J5O05_16835 [iscS] -> tusA
tusA -> J5O05_00390 [tusD]
J5O05_00390 [tusD] -> tusC; J5O05_00375 [tusE]
J5O05_00375 [tusE] -> mnmA (binding/association)
J5O05_08390 [iscS]/J5O05_16835 [iscS] -> J5O05_11440 [moeB]
J5O05_00380 [tusB] -> tusC
J5O05_08390 [iscS]/J5O05_16835 [iscS] -> thiI

Genes
J5O05_08390: IscS subfamily cysteine desulfurase [K04487; EC 2.8.1.7]
J5O05_16835: aminotransferase class V-fold PLP-dependent enzyme [K04487; EC 2.8.1.7]
J5O05_07925: sulfurtransferase [K01011; EC 2.8.1.1, 2.8.1.2]
tusA (J5O05_10190): sulfurtransferase TusA [K04085; EC 2.8.1.-]
J5O05_00380: hypothetical protein [K07237]
tusC (J5O05_00385): sulfurtransferase complex subunit TusC [K07236]
J5O05_00390: DsrE family protein [K07235; EC 2.8.1.-]
J5O05_00375: TusE/DsrC/DsvC family sulfur relay protein [K11179; EC 2.8.1.-]
mnmA (J5O05_01870): tRNA 2-thiouridine(34) synthase MnmA [K00566; EC 2.8.1.13]
J5O05_11440: HesA/MoeB/ThiF family protein [K21029; EC 2.7.7.80]
thiI (J5O05_08630): tRNA 4-thiouridine(8) synthase ThiI [K03151; EC 2.8.1.4]
